Organism: Manihot esculenta
Source: MapMan bin assignment (MapMan store resource 540)

Genes assigned to this bin (2):
- LOC110616671 (RNA polymerase II C-terminal domain phosphatase-like 4)
- LOC110621143 (RNA polymerase II C-terminal domain phosphatase-like 4)

MapMan bin: RNA biosynthesis > RNA polymerase II-dependent transcription > RNA polymerase-II phosphorylation/dephosphorylation > group-II phosphatase
Identifier: 15.3.2.3
Parent bin: RNA biosynthesis > RNA polymerase II-dependent transcription > RNA polymerase-II phosphorylation/dephosphorylation
